Rhodobacter sphaeroides 2.4.1: enzymatic reactions outside pathways, EC 7.1

Source: GCF_000012905Cyc

Reactions:
- 2 oxidized CycA1 cytochrome [out] + a ubiquinol <=> 2 reduced CycA1 cytochrome [out] + a ubiquinone + 2 H+ [in] (EC 7.1.1.8; RXN-15829)
   enzyme: Cytochrome c1 precursor, encoded by fbcC (RSP_1394)
   enzyme: Cytochrome b, encoded by fbcB (RSP_1395)
   enzyme: Ubiquinol-cytochrome C reductase, iron-sulfur protein, encoded by fbcF (RSP_1396)
- an electron-transfer quinol + 2 oxidized c-type cytochrome [out] => an electron-transfer quinone + 2 H+ [in] + 2 reduced c-type cytochrome [out] (EC 7.1.1.8; RXN-15816)
   enzyme: Cytochrome b, encoded by fbcB (RSP_1395)
   enzyme: Ubiquinol-cytochrome C reductase, iron-sulfur protein, encoded by fbcF (RSP_1396)
   enzyme: Cytochrome c1 precursor, encoded by fbcC (RSP_1394)
- a menaquinol + 2 oxidized [NrfB protein] [out] => a menaquinone + 2 reduced [NrfB protein] [out] + 2 H+ [out] (EC 7.1.1.8; RXN-18604)
   enzyme: Cytochrome c1 precursor, encoded by fbcC (RSP_1394)
   enzyme: Cytochrome b, encoded by fbcB (RSP_1395)
   enzyme: Ubiquinol-cytochrome C reductase, iron-sulfur protein, encoded by fbcF (RSP_1396)
- 2 electron-transfer quinol + dioxygen [in] + 5 H+ [in] => 2 electron-transfer quinone + 5 H+ [out] + 2 H2O [in] (EC 7.1.1.3; RXN-17801)
   enzyme: cytochrome bd-I ubiquinol oxidase, encoded by qxtA (RSP_3212) + qxtB (RSP_3210)
- a menaquinol + 2 oxidized c-type cytochrome [out] => a menaquinone + 2 H+ [out] + 2 reduced c-type cytochrome [out] (EC 7.1.1.8; RXN-14107)
   enzyme: Cytochrome c1 precursor, encoded by fbcC (RSP_1394)
   enzyme: Ubiquinol-cytochrome C reductase, iron-sulfur protein, encoded by fbcF (RSP_1396)
   enzyme: Cytochrome b, encoded by fbcB (RSP_1395)
